Organism: Triticum aestivum
Source: MapMan bin assignment (PLAZA 5.0)

Genes assigned to this bin (3):
- LOC123085815 (fumarate hydratase 1, mitochondrial)
- LOC123092189 (fumarate hydratase 1, mitochondrial)
- LOC123097526 (fumarate hydratase 1, mitochondrial)

MapMan bin: Cellular respiration > tricarboxylic acid cycle > fumarase
Identifier: 2.3.7
Parent bin: Cellular respiration > tricarboxylic acid cycle
